Starch and sucrose metabolism - Labrenzia sp. THAF35
KEGG pathway labt00500
Organism: Labrenzia sp. THAF35 (Prokaryotes > Bacteria > Alphaproteobacteria > Labrenzia)
The steps and any description are KEGG's general ones. This genome's genes are matched to them by orthology.
Class: Metabolism > Carbohydrate metabolism

Reactions
- D-Glucose 1-phosphate => UDP-glucose. UTP + D-Glucose 1-phosphate <=> Diphosphate + UDP-glucose (R00289, EC 2.7.7.9). Catalysed by UTP--glucose-1-phosphate uridylyltransferase: gtaB (FIU93_20485).
- D-Glucose 1-phosphate <=> D-Glucose 6-phosphate (R08639, EC 5.4.2.2). Catalysed by phosphomannomutase / phosphoglucomutase: algC (FIU93_02255).
- D-Glucose 1-phosphate => CDP-glucose. CTP + D-Glucose 1-phosphate <=> Diphosphate + CDP-glucose (R00956, EC 2.7.7.33). Catalysed by glucose-1-phosphate cytidylyltransferase: rfbF (FIU93_30555).
- D-Glucose => D-Glucose 6-phosphate. ATP + D-Glucose <=> ADP + D-Glucose 6-phosphate (R00299, EC 2.7.1.2). Catalysed by glucokinase: glk1 (FIU93_02355), glk2 (FIU93_04870).
- D-Glucose 6-phosphate <=> D-Fructose 6-phosphate (R00771, EC 5.3.1.9). Catalysed by glucose-6-phosphate isomerase: pgi (FIU93_15435).
- Cellobiose => D-Glucose. Cellobiose + H2O <=> 2 D-Glucose (R00306, EC 3.2.1.21). Catalysed by beta-glucosidase: bglA (FIU93_14990).
- Cellulose => Cellodextrin. Cellulose + H2O <=> Cellulose + Cellodextrin (R11307, EC 3.2.1.4). Catalysed by endoglucanase: celC (FIU93_27175).
- Cellodextrin => Cellobiose + D-Glucose. Cellodextrin + (n-2) H2O <=> (n-2) D-Glucose + Cellobiose (R02887, EC 3.2.1.21). Catalysed by beta-glucosidase: bglA.
- Cellodextrin <=> Cellobiose (R11308, EC 3.2.1.4). Catalysed by endoglucanase: celC.
- Maltose => D-Glucose. Maltose + H2O <=> 2 D-Glucose (R00028, EC 3.2.1.20). Catalysed by alpha-glucosidase: malL (FIU93_01710), yicI (FIU93_09500).
- Sucrose 6'-phosphate => Sucrose. Sucrose 6'-phosphate + H2O <=> Sucrose + Orthophosphate (R00805, EC 3.1.3.24). Catalysed by sucrose-6-phosphatase: mfppA (FIU93_26000).
- Sucrose => D-Glucose + D-Fructose. Sucrose + H2O <=> D-Fructose + D-Glucose (R00801, EC 3.2.1.20, 3.2.1.26). Catalysed by alpha-glucosidase: malL, yicI; beta-fructofuranosidase: FIU93_26005.
- D-Fructose => D-Fructose 6-phosphate. ATP + D-Fructose <=> ADP + D-Fructose 6-phosphate (R00760, EC 2.7.1.4). Catalysed by fructokinase: kdgK3 (FIU93_15475), mak (FIU93_23265).
- Sucrose 6-phosphate => D-Fructose + D-Glucose 6-phosphate. Sucrose 6-phosphate + H2O <=> D-Fructose + D-Glucose 6-phosphate (R03921, EC 3.2.1.26). Catalysed by beta-fructofuranosidase: FIU93_26005.
- UDP-glucose => Cellulose. UDP-glucose + Cellulose <=> UDP + Cellulose (R02889, EC 2.4.1.12). Catalysed by cellulose synthase (UDP-forming): bcsA2 (FIU93_12355).
- beta-D-Glucoside => D-Glucose. beta-D-Glucoside + H2O <=> D-Glucose + ROH (R03527, EC 3.2.1.21). Catalysed by beta-glucosidase: bglA.
